A KEGG organism pathway
Organism: Isoalcanivorax pacificus (Prokaryotes > Bacteria > other Gammaproteobacteria > Isoalcanivorax)
Projected from a reference pathway through KEGG orthologs, so not all of it need apply to this organism.

[Interactions and regulation (reference wiring, genes placed by orthology)]
  S7S_05010 [MMAB] activates Cob(II)alamin by binding.

[Genes]
  S7S_05010: ATP:cob(I)alamin adenosyltransferase [K00798; EC 2.5.1.17]
  metH (S7S_09140): B12-dependent methionine synthase [K00548; EC 2.1.1.13]

The pathway described above: Cobalamin transport and metabolism - Isoalcanivorax pacificus
KEGG pathway apac04980
Class: Organismal Systems > Digestive system
